Base excision repair - Niabella yanshanensis
KEGG pathway nyn03410
Organism: Niabella yanshanensis (Prokaryotes > Bacteria > Bacteroidota > Niabella)
Derived from the reference map by orthology, which does not show that the pathway is active here.
Class: Genetic Information Processing > Replication and repair

Genes:
* nth (U0035_17965): endonuclease III [K10773; EC 3.2.2.-, 4.2.99.18]
* ung (U0035_22010): uracil-DNA glycosylase [K03648; EC 3.2.2.27]
* mutY (U0035_10565): A/G-specific adenine glycosylase [K03575; EC 3.2.2.31]
* U0035_05500: DNA-3-methyladenine glycosylase [K03652; EC 3.2.2.21]
* U0035_05615: endonuclease [K05522; EC 3.2.2.-, 4.2.99.18]
* U0035_14480: DNA-formamidopyrimidine glycosylase family protein [K05522; EC 3.2.2.-, 4.2.99.18]
* U0035_19335: DNA-3-methyladenine glycosylase [K01247; EC 3.2.2.21]
* U0035_21845: DNA-3-methyladenine glycosylase 2 family protein [K01247; EC 3.2.2.21]
* U0035_08705: DNA-3-methyladenine glycosylase I [K01246; EC 3.2.2.20]
* U0035_10405: exodeoxyribonuclease III [K01142; EC 3.1.11.2]
* xth (U0035_21400): exodeoxyribonuclease III [K01142; EC 3.1.11.2]
* polA (U0035_12380): DNA polymerase I [K02335; EC 2.7.7.7]
* recJ (U0035_15850): single-stranded-DNA-specific exonuclease RecJ [K07462; EC 3.1.-.-]
* ligA (U0035_10525): NAD-dependent DNA ligase LigA [K01972; EC 6.5.1.2]
